EMBL GEMs Sedimenticola thiotaurini SIP G1: Lysine metabolism
Organism: Sedimenticola thiotaurini SIP G1
16 reactions and 8 genes.
The model file names no subsystems; reactions are grouped by the subsystem or pathway that their identifiers have in BiGG, VMH, KEGG or MetaCyc, so a group may be only a fragment of its pathway.

1. Lysine oxygenase, EC 1.13.12.2
   L-Lysine + O2 → CO2 + H+ + H2O + 5-Aminopentanamide  (cytosol)

2. APENTAMAH, EC 3.5.1.30
   H2O + 5-Aminopentanamide → 5-Aminopentanoate + Ammonia  (cytosol)
   Genes: WP_046860817.1

3. 5-aminopentanoate:2-oxoglutarate aminotransferase, EC 2.6.1.48
   2-Oxoglutarate + 5-Aminopentanoate ⇌ L-Glutamate + 5-Oxopentanoate  (cytosol)

4. 2 aminoadipate transaminase, EC 2.6.1.39
   L-Glutamate + 2 Oxoadipate ⇌ 2-Oxoglutarate + L 2 Aminoadipate  (cytosol)

5. Glutarate-semialdehyde:NAD+ oxidoreductase, EC 1.2.1.20
   H2O + NAD+ + 5-Oxopentanoate → 2 H+ + NADH + Glutarate  (cytosol)
   Genes: WP_046858318.1 or WP_046860774.1

6. Glutaryl-CoA synthetase, EC 6.2.1.6
   ATP + CoA + Glutarate → ADP + Phosphate + Glutaryl-CoA  (cytosol)
   Genes: WP_046859452.1

7. Glutaryl-CoA dehydrogenase (citosol), EC 1.3.99.7
   FAD + H+ + Glutaryl-CoA → Crotonoyl-CoA + CO2 + FADH2  (cytosol)
   Genes: WP_046859563.1

8. Lysine racemase, EC 5.1.1.9
   L-Lysine ⇌ D-Lysine  (cytosol)

9. D Lysinepyruvate aminotransferase
   Pyruvate + D-Lysine ⇌ D-Alanine + 6-Amino-2-oxohexanoate  (cytosol)

10. PPD2CSPp spontaneous cyclization reaction
   6-Amino-2-oxohexanoate ⇌ H2O + Delta1-Piperideine-2-carboxylate  (cytosol)

11. L PipecolateNADP 2 oxidoreductase, EC 1.5.1.21
   H+ + NADPH + Delta1-Piperideine-2-carboxylate → NADP+ + L-Pipecolate  (cytosol)

12. L Pipecolateoxygen 1 6 oxidoreductase, EC 1.5.3.7
   O2 + L-Pipecolate → H+ + Hydrogen peroxide + 2,3,4,5-Tetrahydropyridine-2-carboxylate  (cytosol)

13. AAPSAS, EC 1.2.1.31, 1.4.1.18
   H+ + H2O + 2,3,4,5-Tetrahydropyridine-2-carboxylate ⇌ L 2 Aminoadipate 6 semialdehyde  (cytosol)

14. L-aminoadipate-semialdehyde dehydrogenase (NADH), EC 1.2.1.31
   H2O + NAD+ + L 2 Aminoadipate 6 semialdehyde → 2 H+ + NADH + L 2 Aminoadipate  (cytosol)
   Genes: WP_046858588.1

15. 2 Oxoadipatelipoamde 2 oxidoreductase decarboxylating and acceptor succinylating, EC 1.2.4.2
   H+ + 2 Oxoadipate + Lipoamide → CO2 + S-Glutaryldihydrolipoamide  (cytosol)
   Genes: WP_046859226.1

16. Glutaryl CoAdihydrolipoamide S succinyltransferase, EC 2.3.1.61
   CoA + S-Glutaryldihydrolipoamide → Dihydrolipoamide + Glutaryl-CoA  (cytosol)
   Genes: WP_046859225.1